A KEGG organism pathway
Organism: Parascardovia denticolens (Prokaryotes > Bacteria > Actinomycetota > Parascardovia)
Derived from the reference map by orthology, which does not show that the pathway is active here.

Reaction sequence 1
(1) 5-Phospho-alpha-D-ribose 1-diphosphate + L-Glutamine => 5-Phosphoribosylamine. 5-Phosphoribosylamine + Diphosphate + L-Glutamate <=> L-Glutamine + 5-Phospho-alpha-D-ribose 1-diphosphate + H2O (R01072, EC 2.4.2.14). Catalysed by amidophosphoribosyltransferase: PSDT_0608.
(2) 5-Phosphoribosylamine => 5'-Phosphoribosylglycinamide. ATP + 5-Phosphoribosylamine + Glycine <=> ADP + Orthophosphate + 5'-Phosphoribosylglycinamide (R04144, EC 6.3.4.13). Catalysed by phosphoribosylamine---glycine ligase: PSDT_0606.
(3) 5'-Phosphoribosylglycinamide => 5'-Phosphoribosyl-N-formylglycinamide. Formate + ATP + 5'-Phosphoribosylglycinamide <=> ADP + Orthophosphate + 5'-Phosphoribosyl-N-formylglycinamide (R06974, EC 6.3.1.21). Catalysed by phosphoribosylglycinamide formyltransferase 2: PSDT_0611.
(4) 5'-Phosphoribosyl-N-formylglycinamide => 2-(Formamido)-N1-(5'-phosphoribosyl)acetamidine. ATP + 5'-Phosphoribosyl-N-formylglycinamide + L-Glutamine + H2O <=> ADP + Orthophosphate + 2-(Formamido)-N1-(5'-phosphoribosyl)acetamidine + L-Glutamate (R04463, EC 6.3.5.3). Catalysed by phosphoribosylformylglycinamidine synthase: PSDT_0609.
(5) 2-(Formamido)-N1-(5'-phosphoribosyl)acetamidine => Aminoimidazole ribotide. ATP + 2-(Formamido)-N1-(5'-phosphoribosyl)acetamidine <=> ADP + Orthophosphate + Aminoimidazole ribotide (R04208, EC 6.3.3.1). Catalysed by phosphoribosylformylglycinamidine cyclo-ligase: PSDT_0607.
(6) Aminoimidazole ribotide => 5-Carboxyamino-1-(5-phospho-D-ribosyl)imidazole. ATP + Aminoimidazole ribotide + HCO3- <=> ADP + Orthophosphate + 5-Carboxyamino-1-(5-phospho-D-ribosyl)imidazole (R07404, EC 6.3.4.18). Catalysed by 5-(carboxyamino)imidazole ribonucleotide synthase: PSDT_0602.
(7) 5-Carboxyamino-1-(5-phospho-D-ribosyl)imidazole <=> 1-(5-Phospho-D-ribosyl)-5-amino-4-imidazolecarboxylate (R07405, EC 5.4.99.18). Catalysed by 5-(carboxyamino)imidazole ribonucleotide mutase: PSDT_0601.
(8) 1-(5-Phospho-D-ribosyl)-5-amino-4-imidazolecarboxylate <=> 1-(5'-Phosphoribosyl)-5-amino-4-(N-succinocarboxamide)-imidazole. ATP + 1-(5-Phospho-D-ribosyl)-5-amino-4-imidazolecarboxylate + L-Aspartate <=> ADP + Orthophosphate + 1-(5'-Phosphoribosyl)-5-amino-4-(N-succinocarboxamide)-imidazole (R04591, EC 6.3.2.6). Catalysed by phosphoribosylaminoimidazole-succinocarboxamide synthase: PSDT_0610.
(9) 1-(5'-Phosphoribosyl)-5-amino-4-(N-succinocarboxamide)-imidazole <=> 1-(5'-Phosphoribosyl)-5-amino-4-imidazolecarboxamide. 1-(5'-Phosphoribosyl)-5-amino-4-(N-succinocarboxamide)-imidazole <=> Fumarate + 1-(5'-Phosphoribosyl)-5-amino-4-imidazolecarboxamide (R04559, EC 4.3.2.2). Catalysed by adenylosuccinate lyase: PSDT_0450.
(10) 1-(5'-Phosphoribosyl)-5-amino-4-imidazolecarboxamide => 1-(5'-Phosphoribosyl)-5-formamido-4-imidazolecarboxamide. 10-Formyltetrahydrofolate + 1-(5'-Phosphoribosyl)-5-amino-4-imidazolecarboxamide <=> Tetrahydrofolate + 1-(5'-Phosphoribosyl)-5-formamido-4-imidazolecarboxamide (R04560, EC 2.1.2.3). Catalysed by phosphoribosylaminoimidazolecarboxamide formyltransferase / IMP cyclohydrolase: PSDT_0801.
(11) 1-(5'-Phosphoribosyl)-5-formamido-4-imidazolecarboxamide <=> IMP. IMP + H2O <=> 1-(5'-Phosphoribosyl)-5-formamido-4-imidazolecarboxamide (R01127, EC 3.5.4.10). Catalysed by phosphoribosylaminoimidazolecarboxamide formyltransferase / IMP cyclohydrolase: PSDT_0801.

Reaction sequence 2 (genes listed for only part of it)
(1) IMP => Xanthosine 5'-phosphate. IMP + NAD+ + H2O <=> Xanthosine 5'-phosphate + NADH + H+ (R01130, EC 1.1.1.205). Catalysed by IMP dehydrogenase: PSDT_0773, PSDT_1077.
(2) Xanthosine 5'-phosphate => GMP. ATP + Xanthosine 5'-phosphate + Ammonia <=> AMP + Diphosphate + GMP (R01230, EC 6.3.5.2). Catalysed by GMP synthase (glutamine-hydrolysing): PSDT_0369, PSDT_0915. Alternatively: ATP + Xanthosine 5'-phosphate + L-Glutamine + H2O <=> AMP + Diphosphate + GMP + L-Glutamate (R01231, EC 6.3.5.2). Catalysed by GMP synthase (glutamine-hydrolysing): PSDT_0369, PSDT_0915.
(3) GMP <=> GDP. ATP + GMP <=> ADP + GDP (R00332, EC 2.7.4.8). Catalysed by guanylate kinase: PSDT_1213.
(4) GDP <=> GTP. Reaction R00330. No gene is listed for this step.

Reaction sequence 3 (genes listed for only part of it)
(1) IMP => N6-(1,2-Dicarboxyethyl)-AMP. GTP + IMP + L-Aspartate <=> GDP + Orthophosphate + N6-(1,2-Dicarboxyethyl)-AMP (R01135, EC 6.3.4.4). Catalysed by adenylosuccinate synthase: PSDT_0081.
(2) N6-(1,2-Dicarboxyethyl)-AMP => AMP. N6-(1,2-Dicarboxyethyl)-AMP <=> Fumarate + AMP (R01083, EC 4.3.2.2). Catalysed by adenylosuccinate lyase: PSDT_0450.
(3) AMP <=> ADP. ATP + AMP <=> 2 ADP (R00127, EC 2.7.4.3). Catalysed by adenylate kinase: PSDT_1322.
(4) ADP <=> ATP. Reaction R00331. No gene is listed for this step.

Further reactions
* Adenosine => Inosine. Adenosine + H2O <=> Inosine + Ammonia (R01560, EC 3.5.4.4). Catalysed by purine-nucleoside/S-methyl-5'-thioadenosine phosphorylase / adenosine deaminase: PSDT_1281.
* Inosine <=> Hypoxanthine. Inosine + Orthophosphate <=> Hypoxanthine + alpha-D-Ribose 1-phosphate (R01863, EC 2.4.2.1). Catalysed by purine-nucleoside/S-methyl-5'-thioadenosine phosphorylase / adenosine deaminase: PSDT_1281.
* Guanosine <=> Guanine. Guanosine + Orthophosphate <=> Guanine + alpha-D-Ribose 1-phosphate (R02147, EC 2.4.2.1). Catalysed by purine-nucleoside/S-methyl-5'-thioadenosine phosphorylase / adenosine deaminase: PSDT_1281.
* D-Ribose 5-phosphate => 5-Phospho-alpha-D-ribose 1-diphosphate. ATP + D-Ribose 5-phosphate <=> AMP + 5-Phospho-alpha-D-ribose 1-diphosphate (R01049, EC 2.7.6.1). Catalysed by ribose-phosphate pyrophosphokinase: PSDT_0526.
* 1-(5'-Phosphoribosyl)-5-amino-4-imidazolecarboxamide <=> 5-Amino-4-imidazolecarboxyamide. 1-(5'-Phosphoribosyl)-5-amino-4-imidazolecarboxamide + Diphosphate <=> 5-Amino-4-imidazolecarboxyamide + 5-Phospho-alpha-D-ribose 1-diphosphate (R04378, EC 2.4.2.7). Catalysed by adenine phosphoribosyltransferase: PSDT_0803.
* Hypoxanthine => IMP. IMP + Diphosphate <=> Hypoxanthine + 5-Phospho-alpha-D-ribose 1-diphosphate (R01132, EC 2.4.2.8). Catalysed by hypoxanthine phosphoribosyltransferase: PSDT_1125.
* dAMP <=> dADP. ATP + dAMP <=> ADP + dADP (R01547, EC 2.7.4.3). Catalysed by adenylate kinase: PSDT_1322.
* AMP <=> Adenine. AMP + Diphosphate <=> Adenine + 5-Phospho-alpha-D-ribose 1-diphosphate (R00190, EC 2.4.2.7). Catalysed by adenine phosphoribosyltransferase: PSDT_0803.
* Inosine => Hypoxanthine. Inosine + H2O <=> Hypoxanthine + D-Ribose (R01770, EC 3.2.2.2). Catalysed by inosine/uridine nucleosidase: PSDT_0554.
* Adenosine <=> Adenine. Adenosine + Orthophosphate <=> Adenine + alpha-D-Ribose 1-phosphate (R01561, EC 2.4.2.1). Catalysed by purine-nucleoside/S-methyl-5'-thioadenosine phosphorylase / adenosine deaminase: PSDT_1281.
* Xanthine => Xanthosine 5'-phosphate. Xanthosine 5'-phosphate + Diphosphate <=> Xanthine + 5-Phospho-alpha-D-ribose 1-diphosphate (R02142, EC 2.4.2.22, 2.4.2.8). Catalysed by hypoxanthine phosphoribosyltransferase: PSDT_1125; xanthine phosphoribosyltransferase: PSDT_0882.
* ATP => dATP. ATP + Formate <=> dATP + CO2 + H2O (R11634, EC 1.1.98.6). Catalysed by ribonucleoside-triphosphate reductase (formate): PSDT_1411.
* Guanine => GMP. GMP + Diphosphate <=> Guanine + 5-Phospho-alpha-D-ribose 1-diphosphate (R01229, EC 2.4.2.22, 2.4.2.8). Catalysed by hypoxanthine phosphoribosyltransferase: PSDT_1125; xanthine phosphoribosyltransferase: PSDT_0882.
* dGTP => dGMP. dGTP + H2O <=> dGMP + Diphosphate (R01855, EC 3.6.1.-). Catalysed by XTP/dITP diphosphohydrolase: PSDT_0280.
* dGMP <=> dGDP. ATP + dGMP <=> ADP + dGDP (R02090, EC 2.7.4.8). Catalysed by guanylate kinase: PSDT_1213.
* N6-Succino-2-amino-2'-deoxyadenylate => dZMP. N6-Succino-2-amino-2'-deoxyadenylate <=> dZMP + Fumarate (R12851, EC 4.3.2.2). Catalysed by adenylosuccinate lyase: PSDT_0450.
* dZMP => dZDP. dZMP + ATP <=> dZDP + ADP (R12852, EC 2.7.4.8). Catalysed by guanylate kinase: PSDT_1213.
* dGTP => Deoxyguanosine. dGTP + H2O <=> Deoxyguanosine + Triphosphate (R01856, EC 3.1.5.1). Catalysed by dGTPase: PSDT_0621.
* GTP => Guanosine 3'-diphosphate 5'-triphosphate. ATP + GTP <=> AMP + Guanosine 3'-diphosphate 5'-triphosphate (R00429, EC 2.7.6.5). Catalysed by GTP diphosphokinase / guanosine-3',5'-bis(diphosphate) 3'-diphosphatase: PSDT_0742; GTP pyrophosphokinase: PSDT_0717.
* Guanosine 3'-diphosphate 5'-triphosphate <=> Guanosine 3',5'-bis(diphosphate). Guanosine 3'-diphosphate 5'-triphosphate + H2O <=> Guanosine 3',5'-bis(diphosphate) + Orthophosphate (R03409, EC 3.6.1.11, 3.6.1.40). Catalysed by exopolyphosphatase / guanosine-5'-triphosphate,3'-diphosphate pyrophosphatase: PSDT_0960.
* Guanosine 3',5'-bis(diphosphate) <=> GDP. Guanosine 3',5'-bis(diphosphate) + H2O <=> GDP + Diphosphate (R00336, EC 3.1.7.2). Catalysed by GTP diphosphokinase / guanosine-3',5'-bis(diphosphate) 3'-diphosphatase: PSDT_0742.
* GTP => dGTP. GTP + Formate <=> dGTP + CO2 + H2O (R11633, EC 1.1.98.6). Catalysed by ribonucleoside-triphosphate reductase (formate): PSDT_1411.
* ITP => IMP. ITP + H2O <=> IMP + Diphosphate (R00720, EC 3.6.1.66). Catalysed by XTP/dITP diphosphohydrolase: PSDT_0280.
* ADP-ribose => D-Ribose 5-phosphate. ADP-ribose + H2O <=> AMP + D-Ribose 5-phosphate (R01054, EC 3.6.1.13, 3.6.1.-). Catalysed by ADP-ribose diphosphatase: PSDT_0925.
* alpha-D-Ribose 1-phosphate <=> D-Ribose 5-phosphate (R01057, EC 5.4.2.2). Catalysed by phosphoglucomutase: PSDT_1019.
* XTP => Xanthosine 5'-phosphate. XTP + H2O <=> Xanthosine 5'-phosphate + Diphosphate (R02720, EC 3.6.1.66). Catalysed by XTP/dITP diphosphohydrolase: PSDT_0280.
* dITP => 2'-Deoxyinosine 5'-phosphate. dITP + H2O <=> 2'-Deoxyinosine 5'-phosphate + Diphosphate (R03531, EC 3.6.1.66). Catalysed by XTP/dITP diphosphohydrolase: PSDT_0280.

The pathway described above: Purine metabolism - Parascardovia denticolens
KEGG pathway pdo00230
Class: Metabolism > Nucleotide metabolism

Modules complete in this genome
* De novo purine biosynthesis, PRPP + glutamine => IMP (M00048)
* PRPP biosynthesis, ribose-5P => PRPP (M00005)
